Creatine biosynthesis in Fasciola gigantica

Class: Amine and polyamine biosynthesis. Proteins placed by automatic annotation (unreviewed entries).

Sub-pathway: creatine from L-arginine and glycine
Step 1 of 2: glycine amidinotransferase (EC 2.1.4.1). Genes: FGIG_01298 (A0A504YM27)
  L-arginine + glycine = guanidinoacetate + L-ornithine [RHEA:13201]
